Vancomycin resistance - Exiguobacterium profundum
KEGG pathway epf01502
Organism: Exiguobacterium profundum (Prokaryotes > Bacteria > Bacilli > Exiguobacterium)
The steps and any description are KEGG's general ones. This genome's genes are matched to them by orthology.
Class: Human Diseases > Drug resistance: antimicrobial

[Genes]
OE059_08735: D-alanine--D-alanine ligase [K01921; EC 6.3.2.4]
alr (OE059_12430): alanine racemase [K01775; EC 5.1.1.1]
alr (OE059_13500): alanine racemase [K01775; EC 5.1.1.1]
OE059_09465: UDP-N-acetylmuramoyl-tripeptide--D-alanyl-D-alanine ligase [K01929; EC 6.3.2.10]
mraY (OE059_09460): phospho-N-acetylmuramoyl-pentapeptide-transferase [K01000; EC 2.7.8.13]
murG (OE059_09450): undecaprenyldiphospho-muramoylpentapeptide beta-N-acetylglucosaminyltransferase [K02563; EC 2.4.1.227]
OE059_06905: M15 family metallopeptidase [K07260; EC 3.4.17.14]
OE059_14395: M15 family metallopeptidase [K07260; EC 3.4.17.14]
OE059_12725: VanW family protein [K18346]
